A KEGG organism pathway
Organism: Paenibacillus polygoni (Prokaryotes > Bacteria > Bacilli > Paenibacillus)
Genes are placed on KEGG's reference pathway by orthology. The organism may not use every step.

Genes:
  QPK24_17330: DEAD/DEAH box helicase [K10843; EC 5.6.2.4]
  QPK24_22425: ATP-dependent DNA helicase [K10844; EC 5.6.2.3]

Name of this pathway: Basal transcription factors - Paenibacillus polygoni
KEGG pathway ppog03022
Class: Genetic Information Processing > Transcription
